Organism: Elaeis guineensis
Source: MapMan bin assignment (PLAZA 5.0)

Genes assigned to this bin (1):
- p5.00_sc00136_p0056

MapMan bin: Protein biosynthesis > ribosome biogenesis > small ribosomal subunit (SSU) > SSU proteome > component RPS28
Identifier: 17.1.3.1.30
Parent bin: Protein biosynthesis > ribosome biogenesis > small ribosomal subunit (SSU) > SSU proteome
